A KEGG organism pathway
Organism: Baumannia cicadellinicola Hc (Homalodisca coagulata) (Prokaryotes > Bacteria > other Gammaproteobacteria > Palibaumannia)
Derived from the reference map by orthology, which does not show that the pathway is active here.

Reaction sequence 1:
(1) L-Glutamate => gamma-L-Glutamyl-L-cysteine. ATP + L-Glutamate + L-Cysteine <=> ADP + Orthophosphate + gamma-L-Glutamyl-L-cysteine (R00894, EC 6.3.2.2). Catalysed by glutamate---cysteine ligase: gshA (BCI_0201).
(2) gamma-L-Glutamyl-L-cysteine => Glutathione. ATP + gamma-L-Glutamyl-L-cysteine + Glycine <=> ADP + Orthophosphate + Glutathione (R00497, EC 6.3.2.3). Catalysed by glutathione synthase: gshB (BCI_0482).

Further reactions:
  Cys-Gly => Glycine + L-Cysteine. Cys-Gly + H2O <=> L-Cysteine + Glycine (R00899, EC 3.4.11.1). Catalysed by leucyl aminopeptidase: pepA (BCI_0287).
  R-S-Cysteinylglycine => S-Substituted L-cysteine + Glycine. R-S-Cysteinylglycine + H2O <=> S-Substituted L-cysteine + Glycine (R04951, EC 3.4.11.1). Catalysed by leucyl aminopeptidase: pepA.
  NADP+ => NADPH. 6-Phospho-D-gluconate + NADP+ <=> D-Ribulose 5-phosphate + CO2 + NADPH + H+ (R01528, EC 1.1.1.44). Catalysed by 6-phosphogluconate dehydrogenase: gnd (BCI_0397).
  NADP+ => NADPH. beta-D-Glucose 6-phosphate + NADP+ <=> D-Glucono-1,5-lactone 6-phosphate + NADPH + H+ (R02736, EC 1.1.1.363, 1.1.1.49). Catalysed by glucose-6-phosphate 1-dehydrogenase: zwf (BCI_0309).

This pathway is Glutathione metabolism - Baumannia cicadellinicola Hc (Homalodisca coagulata).
KEGG pathway bci00480
Class: Metabolism > Metabolism of other amino acids

Modules complete in this genome:
  Glutathione biosynthesis, glutamate => glutathione (M00118)
